Isopentenyl diphosphate biosynthesis via DXP pathway in Antrihabitans stalactiti

Class: Isoprenoid biosynthesis. Proteins placed by automatic annotation (unreviewed entries).

Sub-pathway: isopentenyl diphosphate from 1-deoxy-D-xylulose 5-phosphate
Step 1 of 6: 1-deoxy-D-xylulose-5-phosphate reductoisomerase (EC 1.1.1.267). Genes: dxr (FGL95_04225, A0A848KAI7)
  2-C-methyl-D-erythritol 4-phosphate + NADP(+) = 1-deoxy-D-xylulose 5-phosphate + NADPH + H(+) [RHEA:13717]
Step 2 of 6: 2-C-methyl-D-erythritol 4-phosphate cytidylyltransferase (EC 2.7.7.60). Genes: ispD (FGL95_18100, A0A848KIR8)
  2-C-methyl-D-erythritol 4-phosphate + CTP + H(+) = 4-CDP-2-C-methyl-D-erythritol + diphosphate [RHEA:13429]
Step 3 of 6: 4-(cytidine 5'-diphospho)-2-C-methyl-D-erythritol kinase (EC 2.7.1.148). Genes: ispE (FGL95_16370, A0A848KFT7)
  4-CDP-2-C-methyl-D-erythritol + ATP = 4-CDP-2-C-methyl-D-erythritol 2-phosphate + ADP + H(+) [RHEA:18437]
Step 4 of 6: 2-C-methyl-D-erythritol 2,4-cyclodiphosphate synthase (EC 4.6.1.12). Genes: ispF (FGL95_18105, A0A848KDP6)
  4-CDP-2-C-methyl-D-erythritol 2-phosphate = 2-C-methyl-D-erythritol 2,4-cyclic diphosphate + CMP [RHEA:23864]
Step 5 of 6: (E)-4-hydroxy-3-methylbut-2-enyl-diphosphate synthase (flavodoxin) (EC 1.17.7.3). Genes: ispG (FGL95_04215, A0A848KC06)
  (2E)-4-hydroxy-3-methylbut-2-enyl diphosphate + oxidized [flavodoxin] + H2O + 2 H(+) = 2-C-methyl-D-erythritol 2,4-cyclic diphosphate + reduced [flavodoxin] [RHEA:43604]
Step 6 of 6: 4-hydroxy-3-methylbut-2-enyl diphosphate reductase (EC 1.17.7.4). Genes: ispH (FGL95_17305, A0A848KGH2)
  dimethylallyl diphosphate + 2 oxidized [2Fe-2S]-[ferredoxin] + H2O = (2E)-4-hydroxy-3-methylbut-2-enyl diphosphate + 2 reduced [2Fe-2S]-[ferredoxin] + 2 H(+) [RHEA:24825]
  isopentenyl diphosphate + 2 oxidized [2Fe-2S]-[ferredoxin] + H2O = (2E)-4-hydroxy-3-methylbut-2-enyl diphosphate + 2 reduced [2Fe-2S]-[ferredoxin] + 2 H(+) [RHEA:24488]
